Pathway: Systemic lupus erythematosus - Panthera uncia (snow leopard)
KEGG pathway puc05322
Organism: Panthera uncia (snow leopard) (Eukaryotes > Animals > Mammals > Carnivora)
The steps and any description are KEGG's general ones. This genome's genes are matched to them by orthology.
Class: Human Diseases > Immune disease

Interactions and regulation (reference wiring, genes placed by orthology):
The complex of C1S + C1QA/C1QB/C1QC + C1R activates the complex of 125938418 [C4] + C2.
The complex of 125938418 [C4] + C2 activates 125916839 [C3].
CD86/125917704 [CD80]/125917708 [CD80] activates CD28.
CD40LG activates CD40.

Genes:
125909632: cathepsin G-like [K01319; EC 3.4.21.20]
125928787: neutrophil elastase-like [K01327; EC 3.4.21.37]
C1R (125918799): complement C1r subcomponent [K01330; EC 3.4.21.41]
C1S (125918798): complement C1s subcomponent isoform X1 [K01331; EC 3.4.21.42]
C2 (125938420): complement C2 [K01332; EC 3.4.21.43]
TNF (125938466): tumor necrosis factor [K03156]
CD40 (125936517): tumor necrosis factor receptor superfamily member 5 isoform X1 [K03160]
CD40LG (125932008): CD40 ligand [K03161]
C1QA (125912984): complement C1q subcomponent subunit A [K03986]
C1QB (125912983): complement C1q subcomponent subunit B [K03987]
C1QC (125912985): complement C1q subcomponent subunit C [K03988]
125938418: complement C4-A-like [K03989]
125916839: complement C3-like [K03990]
C5 (125920888): complement component 5 [K03994]
C6 (125934622): complement component 6 [K03995]
C7 (125935019): complement component 7 [K03996]
C8A (125912554): complement component 8 subunit alpha [K03997]
C8B (125912553): complement component 8 subunit beta [K03998]
C8G (125923551): complement component 8 subunit gamma [K03999]
C9 (125935032): complement component 9 [K04000]
IFNG (125919316): interferon gamma [K04687]
125917704: T-lymphocyte activation antigen CD80-like [K05412]
125917708: T-lymphocyte activation antigen CD80-like [K05412]
CD86 (125921001): T-lymphocyte activation antigen CD86 isoform X1 [K05413]
125916760: interleukin-10 isoform X1 [K05443]
125916763: interleukin-10 isoform X1 [K05443]
ACTN1 (125909407): alpha-actinin-1 isoform X1 [K05699]
ACTN4 (125915450): alpha-actinin-4 isoform X1 [K05699]
125925566: low affinity immunoglobulin gamma Fc region receptor III-A isoform X1 [K06463]
CD28 (125911284): T-cell-specific surface glycoprotein CD28 [K06470]
125912148: LOW QUALITY PROTEIN: high affinity immunoglobulin gamma Fc receptor I-like [K06498]
125938154: HLA class II histocompatibility antigen, DR alpha chain-like [K06752]
125938382: HLA class II histocompatibility antigen, DP beta 1 chain-like [K06752]
125938383: HLA class II histocompatibility antigen, DP alpha 1 chain [K06752]
125938384: LOW QUALITY PROTEIN: HLA class II histocompatibility antigen, DO alpha chain [K06752]
125938386: HLA class II histocompatibility antigen, DM alpha chain isoform X1 [K06752]
125938388: HLA class II histocompatibility antigen, DM beta chain [K06752]
125938395: HLA class II histocompatibility antigen, DO beta chain-like isoform X1 [K06752]
125938398: DLA class II histocompatibility antigen, DR-1 beta chain isoform X1 [K06752]
125938399: DLA class II histocompatibility antigen, DR-1 beta chain-like isoform X1 [K06752]
125938400: HLA class II histocompatibility antigen, DR alpha chain [K06752]
TRIM21 (125936966): E3 ubiquitin-protein ligase TRIM21 [K10651; EC 2.3.2.27]
SNRPB (125936760): small nuclear ribonucleoprotein-associated proteins B and B' isoform X1 [K11086]
SNRPD1 (125914417): small nuclear ribonucleoprotein Sm D1 isoform X1 [K11087]
SNRPD3 (125914020): small nuclear ribonucleoprotein Sm D3 [K11088]
RO60 (125925501): 60 kDa SS-A/Ro ribonucleoprotein [K11089]
SSB (125911561): lupus La protein [K11090]
125908494: histone H2A type 1-H-like [K11251]
125909098: histone H2AX [K11251]
125912152: histone H2A type 2-B [K11251]
125912153: histone H2A type 2-C [K11251]
125917658: histone H2A-Bbd type 1-like [K11251]
125918861: histone H2A.J [K11251]
125922398: histone H2A.Z [K11251]
125929746: histone H2A.V isoform X1 [K11251]
125932109: histone H2A-Bbd type 2/3 [K11251]
125932703: core histone macro-H2A.2 [K11251]
125934816: histone H2A type 3 [K11251]
125935504: core histone macro-H2A.1 isoform X1 [K11251]
125939374: histone H2A type 1-H-like [K11251]
125939376: histone H2A type 2-C-like [K11251]
125939377: histone H2A type 1-E [K11251]
125939379: histone H2A type 1-H-like [K11251]
125939380: histone H2A type 1-E [K11251]
125939381: histone H2A type 1-E [K11251]
125939382: histone H2A type 1-E [K11251]
125939488: histone H2A type 1-E-like [K11251]
125912154: histone H2B type 2-F [K11252]
125912155: histone H2B type 2-E [K11252]
H2BN1 (125926140): histone H2B, gonadal [K11252]
125930314: histone H2B type 2-K1 [K11252]
125931358: late histone H2B.L4-like [K11252]
125934817: histone H2B type 3-B [K11252]
125935729: histone H2B subacrosomal variant-like [K11252]
125939366: histone H2B type 1-C/E/F/G/I [K11252]
125939383: histone H2B type 1-A [K11252]
125939384: histone H2B type 1-M [K11252]
125939386: histone H2B type 1-C/E/F/G/I [K11252]
125939387: histone H2B type 1-C/E/F/G/I [K11252]
125939388: histone H2B type 1-J [K11252]
125939389: histone H2B type 1-B [K11252]
125939390: histone H2B type 1-C/E/F/G/I [K11252]
125939391: histone H2B type 1-K [K11252]
125939392: histone H2B type 1-L [K11252]
125939393: histone H2B type 1-C/E/F/G/I [K11252]
125939394: histone H2B type 1-A-like [K11252]
125908490: uncharacterized protein LOC125908490 [K11253]
125908491: uncharacterized protein LOC125908491 [K11253]
125908698: histone H3.3A-like [K11253]
125912151: histone H3 [K11253]
125925853: histone H3.3A [K11253]
125926356: histone H3.3A [K11253]
H3-4 (125934815): LOW QUALITY PROTEIN: histone H3.1t [K11253]
125939373: uncharacterized protein LOC125939373 [K11253]
125939375: histone H3.1 [K11253]
125939404: uncharacterized protein LOC125939404 [K11253]
125939402: histone H4 [K11254]
